Organism: Salvia bowleyana
Source: MapMan bin assignment (PLAZA 5.0)

Genes assigned to this bin (1):
- SalBow6G2737

MapMan bin: Amino acid metabolism > biosynthesis > pyruvate family > alanine > alanine aminotransferase
Identifier: 4.1.3.1.1
Parent bin: Amino acid metabolism > biosynthesis > pyruvate family > alanine
